Tricarboxylic acid cycle in Oxynema aestuarii AP17

Class: Carbohydrate metabolism. Proteins placed by automatic annotation (unreviewed entries).

Sub-pathway: isocitrate from oxaloacetate
Step 1 of 2: citrate synthase (unknown stereospecificity) (EC 2.3.3.16); citrate (Si)-synthase (EC 2.3.3.1). Genes: HCG48_16600 (A0A6H1U303)
  oxaloacetate + acetyl-CoA + H2O = citrate + CoA + H(+) [RHEA:16845]
Step 2 of 2: aconitate hydratase (EC 4.2.1.3); 2-methylisocitrate dehydratase (EC 4.2.1.99). Genes: acnB (HCG48_03040, A0A6H1TT11)
  citrate = D-threo-isocitrate [RHEA:10336]
  (2S,3R)-3-hydroxybutane-1,2,3-tricarboxylate = 2-methyl-cis-aconitate + H2O [RHEA:17941]
